Organism: Modestobacter muralis. Proteins placed by automatic annotation (unreviewed entries).

Sub-pathway: L-serine from 3-phospho-D-glycerate
Step 1 of 3: phosphoglycerate dehydrogenase (EC 1.1.1.95); 2-oxoglutarate reductase (EC 1.1.1.399). Genes: GCU67_15875 (A0A6P0H9Q2)
  (2R)-3-phosphoglycerate + NAD(+) = 3-phosphooxypyruvate + NADH + H(+) [RHEA:12641]
  (R)-2-hydroxyglutarate + NAD(+) = 2-oxoglutarate + NADH + H(+) [RHEA:49612]
Step 2 of 3: phosphoserine transaminase (EC 2.6.1.52). Genes: serC (GCU67_11440, A0A6P0EWC2)
  O-phospho-L-serine + 2-oxoglutarate = 3-phosphooxypyruvate + L-glutamate [RHEA:14329]
  4-(phosphooxy)-L-threonine + 2-oxoglutarate = (R)-3-hydroxy-2-oxo-4-phosphooxybutanoate + L-glutamate [RHEA:16573]
Step 3 of 3: phosphoserine phosphatase (EC 3.1.3.3). Genes: serB (GCU67_09015, A0A6P0H7R2)
  O-phospho-D-serine + H2O = D-serine + phosphate [RHEA:24873]
  O-phospho-L-serine + H2O = L-serine + phosphate [RHEA:21208]

Pathway: L-serine biosynthesis (amino-acid biosynthesis) in Modestobacter muralis.
